MapMan bin: Protein homeostasis > ubiquitin-proteasome system > ubiquitin-fold protein conjugation > MUB conjugation
Species: Sorghum bicolor
Database: MapMan bin assignment (PLAZA 5.0)
Identifier: 19.2.2.5
Parent bin: Protein homeostasis > ubiquitin-proteasome system > ubiquitin-fold protein conjugation
Child terms with annotated genes: Protein homeostasis > ubiquitin-proteasome system > ubiquitin-fold protein conjugation > MUB conjugation > ubiquitin-fold protein (MUB) (4); Protein homeostasis > ubiquitin-proteasome system > ubiquitin-fold protein conjugation > MUB conjugation > conjugation E2 protein (7)

Protein homeostasis > ubiquitin-proteasome system > ubiquitin-fold protein conjugation > MUB conjugation > ubiquitin-fold protein (MUB) (4):
LOC8066034, LOC8070985, LOC110434933, LOC8065511

Protein homeostasis > ubiquitin-proteasome system > ubiquitin-fold protein conjugation > MUB conjugation > conjugation E2 protein (7):
LOC110433794, LOC110434648, LOC8055304, LOC8063485, LOC8070290, LOC8073062, LOC8077009
